# Coenzyme metabolism > thiamine pyrophosphate biosynthesis > thiamine diphosphokinase

Organism: Marchantia polymorpha
Source: MapMan bin assignment (PLAZA 5.0)

Genes assigned to this bin (1):
- Mapoly0113s0040

Identifier: 7.2.3
Parent bin: Coenzyme metabolism > thiamine pyrophosphate biosynthesis
